7998 (GEMsforTrophicLevels): Phenylalanine, tyrosine and tryptophan biosynthesis
Organism: Ictalurus punctatus
159 reactions and 200 genes.

- CoA + H+ + N-arachidonoylglycine <-> arachidonyl-CoA + glycine in the mitochondria. HMR_3743 (EC 2.3.1.13), encoded by ENSIPUG00000008107 or ENSIPUG00000008122 or ENSIPUG00000017827 or ENSIPUG00000017857 or ENSIPUG00000018004 or ENSIPUG00000018900 or ENSIPUG00000018917 or ENSIPUG00000018921. PMID 10903396, 10079066.
- O2 + phenylalanine + tetrahydrobiopterin -> dihydrobiopterin + H2O + tyrosine in the cytosol. HMR_3940 (EC 1.14.16.1), encoded by ENSIPUG00000024106. PMID 3298976, 4074362.
- O2 + tetrahydrobiopterin + tyrosine -> dihydrobiopterin + H2O + L-dopa in the cytosol. L-Tyrosine, Tetrahydrobiopterin:Oxygen Oxidoreductase (3-Hydroxylating) (EC 1.14.16.2), encoded by ENSIPUG00000005463.
- L-dopa + SAM -> 3-O-methyldopa + H+ + SAH in the cytosol. HMR_6730 (EC 2.1.1.6), encoded by ENSIPUG00000002281 or ENSIPUG00000009629 or ENSIPUG00000014788. PMID 12075857.
- H+ + L-dopa -> CO2 + dopamine in the cytosol. HMR_6731 (EC 4.1.1.28), encoded by ENSIPUG00000000497.
- H2O + salsolinol <-> acetaldehyde + dopamine in the cytosol. HMR_6734, no gene assigned. PMID 8891913, 10556560.
- 3-methoxytyramine + acetaldehyde <-> H2O + N-methylsalsolinol in the cytosol. HMR_6765, no gene assigned. PMID 8891913, 10556560.
- H2O + salsolinol-1-carboxylate <-> dopamine + pyruvate in the cytosol. HMR_6738, no gene assigned. PMID 10556560, 8891914.
- ascorbate + dopamine + O2 -> dehydroascorbic acid + H2O + noradrenaline in the cytosol. HMR_6741 (EC 1.14.17.1), encoded by ENSIPUG00000020489.
- 4,6,7-trihydroxy-1,2,3,4-tetrahydroisoquinoline + H2O <-> formaldehyde + noradrenaline in the cytosol. HMR_6742, no gene assigned. PMID 8891913.
- 1,2,3,4-tetrahydro-beta-carboline + H2O <-> formaldehyde + tryptamine in the cytosol. HMR_6712, no gene assigned. PMID 8891913.
- H+ + H2O + N-methyl-4,6,7-trihydroxy-1,2,3,4-tetrahydroisoquinoline <-> adrenaline + formaldehyde in the cytosol. HMR_6744, no gene assigned. PMID 8891913.
- adrenaline + H2O + O2 -> 3,4-dihydroxymandelaldehyde + H2O2 + methylamine in the cytosol. HMR_6745 (EC 1.4.3.4), encoded by ENSIPUG00000008853 or ENSIPUG00000008887 or ENSIPUG00000021902 or ENSIPUG00000022984.
- 3,4-dihydroxymandelaldehyde + H2O + NAD+ -> 3,4-dihydroxymandelate + 2 H+ + NADH in the cytosol. HMR_6753 (EC 1.2.1.5), encoded by ENSIPUG00000001062 or ENSIPUG00000007886 or ENSIPUG00000008571 or ENSIPUG00000010995 or ENSIPUG00000023124. PMID 10424772, 11958479, 3466164.
- 3,4-dihydroxymandelate + SAM <-> H+ + SAH + vanillylmandelate in the cytosol. Catechol O-Methyltransferase (EC 2.1.1.6), encoded by ENSIPUG00000002281 or ENSIPUG00000009629 or ENSIPUG00000014788.
- 3,4-dihydroxymandelaldehyde + H2O + NADP+ -> 3,4-dihydroxymandelate + 2 H+ + NADPH in the cytosol. HMR_6754 (EC 1.2.1.5), encoded by ENSIPUG00000001062 or ENSIPUG00000007886 or ENSIPUG00000008571 or ENSIPUG00000010995 or ENSIPUG00000023124. PMID 11790142, 12604221.
- 3,4-dihydroxymandelaldehyde + H+ + NADH <-> 3,4-dihydroxyphenylethyleneglycol + NAD+ in the cytosol. HMR_6756 (EC 1.1.1.1), encoded by ENSIPUG00000003705 or ENSIPUG00000003792 or ENSIPUG00000007448 or ENSIPUG00000014218.
- 3,4-dihydroxyphenylethyleneglycol + SAM -> 3-methoxy-4-hydroxyphenylethyleneglycol + H+ + SAH in the cytosol. HMR_6757 (EC 2.1.1.6), encoded by ENSIPUG00000002281 or ENSIPUG00000009629 or ENSIPUG00000014788.
- adrenaline + SAM -> H+ + L-metanephrine + SAH in the cytosol. HMR_6746 (EC 2.1.1.6), encoded by ENSIPUG00000002281 or ENSIPUG00000009629 or ENSIPUG00000014788.
- H2O + L-metanephrine + O2 -> 3-methoxy-4-hydroxyphenylglycolaldehyde + H2O2 + methylamine in the cytosol. L-Metanephrine:Oxygen Oxidoreductase (Deaminating) (Flavin-Containing) (EC 1.4.3.4), encoded by ENSIPUG00000008853 or ENSIPUG00000008887 or ENSIPUG00000021902 or ENSIPUG00000022984.
- 3-methoxy-4-hydroxyphenylglycolaldehyde + H2O + NAD+ -> 2 H+ + NADH + vanillylmandelate in the cytosol. HMR_6748 (EC 1.2.1.5), encoded by ENSIPUG00000001062 or ENSIPUG00000007886 or ENSIPUG00000008571 or ENSIPUG00000010995 or ENSIPUG00000023124. PMID 17379813, 18621017.
- 3-methoxy-4-hydroxyphenylglycolaldehyde + H2O + NADP+ -> 2 H+ + NADPH + vanillylmandelate in the cytosol. HMR_6749 (EC 1.2.1.5), encoded by ENSIPUG00000001062 or ENSIPUG00000007886 or ENSIPUG00000008571 or ENSIPUG00000010995 or ENSIPUG00000023124. PMID 17379813, 18621017.
- adrenaline + O2 -> adrenochrome + H+ + 2 H2O in the cytosol. HMR_6818, no gene assigned.
- adrenochrome-O-semiquinone + H+ + NADP+ <-> adrenochrome + NADPH in the cytosol. HMR_6819 (EC 1.6.5.5), encoded by ENSIPUG00000012918. PMID 9164836.
- 5-S-glutathionyl-adrenochrome hydroquinone <-> adrenochrome + GSH in the cytosol. HMR_6820 (EC 2.5.1.18), encoded by ENSIPUG00000000229 or ENSIPUG00000000237 or ENSIPUG00000004002 or ENSIPUG00000011136 or ENSIPUG00000012349 or ENSIPUG00000015625 or ENSIPUG00000016739 or ENSIPUG00000021201 or ENSIPUG00000022366 or ENSIPUG00000024027. PMID 9164836, 9038184.
- 3-hydroxykynurenine-O-beta-D-glucoside + GSH <-> glutathionyl-3-hydroxykynurenine glucoside + H2O in the cytosol. HMR_6723 (EC 2.5.1.18), encoded by ENSIPUG00000000229 or ENSIPUG00000000237 or ENSIPUG00000004002 or ENSIPUG00000011136 or ENSIPUG00000012349 or ENSIPUG00000015625 or ENSIPUG00000016739 or ENSIPUG00000021201 or ENSIPUG00000022366 or ENSIPUG00000024027. PMID 10409626.
- 5-S-glutathionyl-dopamine <-> dopamine-O-quinone + GSH in the cytosol. HMR_6811 (EC 2.5.1.18), encoded by ENSIPUG00000000229 or ENSIPUG00000000237 or ENSIPUG00000004002 or ENSIPUG00000011136 or ENSIPUG00000012349 or ENSIPUG00000015625 or ENSIPUG00000016739 or ENSIPUG00000021201 or ENSIPUG00000022366 or ENSIPUG00000024027. PMID 9164836, 10903891.
- dopamine-O-quinone + H2O2 -> dopaminochrome + H+ + 2 H2O in the cytosol. HMR_6813 (EC 1.11.1.7, 1.11.1.8, 1.11.2.2), encoded by ENSIPUG00000005018 or ENSIPUG00000010809 or ENSIPUG00000013233 or ENSIPUG00000022985.
- aminochrome-O-semiquinone + NADP+ <-> dopaminochrome + NADPH in the cytosol. HMR_6814 (EC 1.6.5.5), encoded by ENSIPUG00000012918.
- 5-S-glutathionyl-aminochrome reduced <-> dopaminochrome + GSH in the cytosol. HMR_6815 (EC 2.5.1.18), encoded by ENSIPUG00000000229 or ENSIPUG00000000237 or ENSIPUG00000004002 or ENSIPUG00000011136 or ENSIPUG00000012349 or ENSIPUG00000015625 or ENSIPUG00000016739 or ENSIPUG00000021201 or ENSIPUG00000022366 or ENSIPUG00000024027. PMID 9503014, 8307579, 9480897, 2034681, 2345169, 8276420, 8473333, 1885604, 7587384, 8617495, 7789971, 9396740, 9417084, 8703034, 9278457, 10783391, 12618591, 12042665, 12720545, 14742434.
- dopaminochrome + H+ + NADPH <-> leukoaminochrome + NADP+ in the cytosol. HMR_6817 (EC 1.6.5.5), encoded by ENSIPUG00000012918. PMID 9164836.
- 5-S-glutathionyl-noradrenochrome hydroquinone <-> GSH + noradrenochrome in the cytosol. HMR_6824 (EC 2.5.1.18), encoded by ENSIPUG00000000229 or ENSIPUG00000000237 or ENSIPUG00000004002 or ENSIPUG00000011136 or ENSIPUG00000012349 or ENSIPUG00000015625 or ENSIPUG00000016739 or ENSIPUG00000021201 or ENSIPUG00000022366 or ENSIPUG00000024027. PMID 9038184, 9164836.
- 5-S-glutathionyl-L-dopa <-> GSH + L-dopaquinone in the cytosol. HMR_6883 (EC 2.5.1.18), encoded by ENSIPUG00000000229 or ENSIPUG00000000237 or ENSIPUG00000004002 or ENSIPUG00000011136 or ENSIPUG00000012349 or ENSIPUG00000015625 or ENSIPUG00000016739 or ENSIPUG00000021201 or ENSIPUG00000022366 or ENSIPUG00000024027. PMID 10903891.
- 5-S-glutathionyl-dopachrome hydroquinone <-> GSH + L-dopachrome in the cytosol. HMR_6886 (EC 2.5.1.18), encoded by ENSIPUG00000000229 or ENSIPUG00000000237 or ENSIPUG00000004002 or ENSIPUG00000011136 or ENSIPUG00000012349 or ENSIPUG00000015625 or ENSIPUG00000016739 or ENSIPUG00000021201 or ENSIPUG00000022366 or ENSIPUG00000024027. PMID 10903891.
- 2-carboxy-2,3-dihydro-5,6-dihydroxyindole + L-dopaquinone <-> L-dopa + L-dopachrome in the cytosol. HMR 6876, no gene assigned. PMID 11744399.
- 5-(S-L-cysteinyl)-dopaquinone + L-dopa <-> 5-S-cysteinyldopa + L-dopaquinone in the cytosol. HMR_6878, no gene assigned. PMID 10903891.
- 5-S-cysteinyldopa <-> cysteine + L-dopaquinone in the cytosol. HMR_6877, no gene assigned. PMID 8931873, 8819121.
- 2-carboxy-2,3-dihydro-5,6-dihydroxyindole + H+ <-> L-dopaquinone in the cytosol. HMR_6875, no gene assigned. PMID 11744399.
- 1,4-benzothiazine-O-quinonimine + 5-S-cysteinyldopa <-> 3,4-dihydro-1,4-benzothiazine-3-carboxylate + 5-(S-L-cysteinyl)-dopaquinone in the cytosol. HMR_6880, no gene assigned. PMID 10490271, 10806337.
- 3,4-dihydro-1,4-benzothiazine-3-carboxylate -> benzothiazine + CO2 + H+ in the cytosol. HMR_6881, no gene assigned. PMID 10806337, 10490271.
- 3,5-dihydroxy-3,4-dihydro-1,4-benzothiazine <-> benzothiazine + H2O in the cytosol. HMR_6882, no gene assigned. PMID 10806337, 10490271.
- 1,4-benzothiazine-O-quinonimine + H+ + H2O <-> 5-(S-L-cysteinyl)-dopaquinone in the cytosol. HMR_6879, no gene assigned. PMID 10490271, 10806337.
- L-dopachrome + NADPH <-> dopachrome-O-semiquinone + H+ + NADP+ in the cytosol. HMR_6885 (EC 1.6.5.5), encoded by ENSIPUG00000012918. PMID 12582999, 10903891.
- L-dopachrome -> 5,6-dihydroxyindole-2-carboxylate in the cytosol. HMR_6888 (EC 5.3.3.12), encoded by ENSIPUG00000014850.
- 5,6-dihydroxyindole-2-carboxylate + O2 -> 5,6-indolequinone-2-carboxylate + H2O2 in the cytosol. HMR_6889 (EC 1.1.3.-, 1.14.18.1), encoded by ENSIPUG00000002526 or ENSIPUG00000004710 or ENSIPUG00000011768 or ENSIPUG00000011963. PMID 11171088.
- H+ + NADP+ + noradrenochrome-O-semiquinone <-> NADPH + noradrenochrome in the cytosol. HMR_6823 (EC 1.6.5.5), encoded by ENSIPUG00000012918. PMID 9164836.
- 6,7-dihydroxy-1,2,3,4-tetrahydroisoquinoline + H2O <-> dopamine + formaldehyde in the cytosol. HMR_6807, no gene assigned. PMID 8891913.
- dopamine + H2O + O2 -> 3,4-dihydroxyphenylacetaldehyde + H+ + H2O2 + NH3 in the cytosol. HMR_6758 (EC 1.4.3.4, 1.4.3.6, 1.4.3.21, 1.4.3.22), encoded by ENSIPUG00000008853 or ENSIPUG00000008887 or ENSIPUG00000010118 or ENSIPUG00000021902 or ENSIPUG00000022984 or ENSIPUG00000024864.
- 3,4-dihydroxyphenylacetaldehyde + dopamine <-> H2O + norlaudanosoline in the cytosol. HMR_6759 (EC 4.2.1.78), no gene assigned. PMID 8891913, 10556560.
- 3,4-dihydroxyphenylacetaldehyde + H2O + NAD+ -> 3,4-dihydroxyphenylacetate + 2 H+ + NADH in the cytosol. HMR_6760 (EC 1.2.1.5), encoded by ENSIPUG00000001062 or ENSIPUG00000007886 or ENSIPUG00000008571 or ENSIPUG00000010995 or ENSIPUG00000023124.
- 3,4-dihydroxyphenylacetate + SAM -> H+ + homovanillate + SAH in the cytosol. HMR_6762 (EC 2.1.1.6), encoded by ENSIPUG00000002281 or ENSIPUG00000009629 or ENSIPUG00000014788.
- 3,4-dihydroxyphenylacetaldehyde + H2O + NADP+ -> 3,4-dihydroxyphenylacetate + 2 H+ + NADPH in the cytosol. HMR_6761 (EC 1.2.1.5), encoded by ENSIPUG00000001062 or ENSIPUG00000007886 or ENSIPUG00000008571 or ENSIPUG00000010995 or ENSIPUG00000023124.
- dopamine + SAM -> 3-methoxytyramine + H+ + SAH in the cytosol. HMR_6763 (EC 2.1.1.6), encoded by ENSIPUG00000002281 or ENSIPUG00000009629 or ENSIPUG00000014788.
- 3-methoxytyramine + H2O + O2 -> 3-methoxy-4-hydroxyphenylacetaldehyde + H+ + H2O2 + NH3 in the cytosol. HMR_6764 (EC 1.4.3.4), encoded by ENSIPUG00000008853 or ENSIPUG00000008887 or ENSIPUG00000021902 or ENSIPUG00000022984.
- 3-methoxy-4-hydroxyphenylacetaldehyde + H2O + NAD+ -> 2 H+ + homovanillate + NADH in the cytosol. HMR_6766 (EC 1.2.1.5), encoded by ENSIPUG00000001062 or ENSIPUG00000007886 or ENSIPUG00000008571 or ENSIPUG00000010995 or ENSIPUG00000023124. PMID 17379813, 18621017.
- 3-methoxy-4-hydroxyphenylacetaldehyde + H2O + NADP+ -> 2 H+ + homovanillate + NADPH in the cytosol. HMR_6767 (EC 1.2.1.5), encoded by ENSIPUG00000001062 or ENSIPUG00000007886 or ENSIPUG00000008571 or ENSIPUG00000010995 or ENSIPUG00000023124. PMID 1898068.
- dopamine + H2O2 -> dopamine-O-quinone + 2 H2O in the cytosol. HMR_6808 (EC 1.11.1.7), encoded by ENSIPUG00000008838 or ENSIPUG00000010809 or ENSIPUG00000013233 or ENSIPUG00000022985. PMID 9164836.
- H2O + O2 + tryptamine -> H+ + H2O2 + indole-3-acetaldehyde + NH3 in the cytosol. HMR_6713 (EC 1.4.3.4, 1.4.3.22), encoded by ENSIPUG00000008853 or ENSIPUG00000008887 or ENSIPUG00000021902 or ENSIPUG00000022984 or ENSIPUG00000024864.
- H2O + indole-3-acetaldehyde + NAD+ -> 2 H+ + indoleacetate + NADH in the cytosol. HMR_6714 (EC 1.2.1.3), encoded by ENSIPUG00000002039 or ENSIPUG00000002666 or ENSIPUG00000007886 or ENSIPUG00000008571 or ENSIPUG00000010995 or ENSIPUG00000016544.
- indoleacetate + SAM -> methyl-indole-3-acetate + SAH in the cytosol. HMR_6715 (EC 2.1.1.6), encoded by ENSIPUG00000002281 or ENSIPUG00000009629 or ENSIPUG00000014788. PMID 8527006.
- noradrenaline + SAM -> adrenaline + H+ + SAH in the cytosol. HMR_6743 (EC 2.1.1.28), encoded by ENSIPUG00000022273.
- noradrenaline + SAM -> H+ + normetanephrine + SAH in the cytosol. HMR_6750 (EC 2.1.1.6), encoded by ENSIPUG00000002281 or ENSIPUG00000009629 or ENSIPUG00000014788.
- H2O + normetanephrine + O2 -> 3-methoxy-4-hydroxyphenylglycolaldehyde + H+ + H2O2 + NH3 in the cytosol. HMR_6751 (EC 1.4.3.4), encoded by ENSIPUG00000008853 or ENSIPUG00000008887 or ENSIPUG00000021902 or ENSIPUG00000022984.
- H2O + noradrenaline + O2 -> 3,4-dihydroxymandelaldehyde + H+ + H2O2 + NH3 in the cytosol. HMR_6752 (EC 1.4.3.4), encoded by ENSIPUG00000008853 or ENSIPUG00000008887 or ENSIPUG00000021902 or ENSIPUG00000022984.
- noradrenaline -> 5 H+ + noradrenochrome in the cytosol. HMR_6822, no gene assigned.
- 2 H+ + O2 + tyrosine -> H2O + L-dopa in the cytosol. L-Tyrosine:Oxygen Oxidoreductase (EC 1.14.18.1), encoded by ENSIPUG00000002526 or ENSIPUG00000011963.
- AKG + tyrosine -> 4-hydroxyphenylpyruvate + glutamate in the cytosol. HMR_6768 (EC 2.6.1.1, 2.6.1.5, 2.6.1.57), encoded by ENSIPUG00000000781 or ENSIPUG00000006050 or ENSIPUG00000023297. PMID 15865, 3207426, 4396841, 7719646, 7999802.
- 4-hydroxyphenylpyruvate -> 2-hydroxy-3-(4-hydroxyphenyl)propenoate in the cytosol. HMR_6771 (EC 5.3.2.1), encoded by ENSIPUG00000016276.
- 4-hydroxyphenylpyruvate + O2 -> CO2 + homogentisate in the cytosol. HMR_6772 (EC 1.13.11.27), encoded by ENSIPUG00000008226. PMID 2014797, 3037254, 4627454.
- homogentisate + O2 -> 4-maleylacetoacetate + H+ in the cytosol. HMR_6774 (EC 1.13.11.5), encoded by ENSIPUG00000015085. PMID 7705358, 9244427.
- 4-maleylacetoacetate -> fumarylacetoacetate in the cytosol. HMR_6776 (EC 5.2.1.2), encoded by ENSIPUG00000024027.
- fumarylacetoacetate + H2O -> acetoacetate + fumarate + H+ in the cytosol. HMR_6778 (EC 3.7.1.2), encoded by ENSIPUG00000023191. PMID 8364576.
- 4-hydroxyphenylpyruvate + H+ + NADH -> 4-hydroxyphenyllactate + NAD+ in the cytosol. (R)-4-Hydroxyphenyllactate Dehydrogenase (EC 1.1.1.222, 1.1.1.237), no gene assigned.
- 4-hydroxyphenyllactate -> 4-coumarate + H2O in the cytosol. HMR_6783, no gene assigned.
- 4-coumarate + ATP + CoA -> 4-coumaroyl-CoA + AMP + PPi in the cytosol. HMR_6784 (EC 6.2.1.12), no gene assigned.
- 4-coumaroyl-CoA + CoA + H2O + NAD+ -> 4-hydroxybenzoyl-CoA + acetyl-CoA + H+ + NADH in the cytosol. HMR 6785, no gene assigned.
- 4-hydroxybenzoyl-CoA + H2O -> 4-hydroxybenzoate + CoA + H+ in the cytosol. 4-Hydroxybenzoyl Coenzyme A Hydrolase (EC 3.1.2.23), no gene assigned.
- 4-hydroxy-2-quinolinecarboxylic acid + glutamate + H2O <-> AKG + kynurenine in the cytosol. HMR_4222 (EC 2.6.1.7), encoded by ENSIPUG00000007957 or ENSIPUG00000007984 or ENSIPUG00000008008 or ENSIPUG00000008501 or ENSIPUG00000012712. PMID 10756023.
- 3-hydroxy-L-kynurenine + AKG -> 4-(2-amino-3-hydroxyphenyl)-2,4-dioxobutanoate + glutamate in the cytosol. HMR_4244 (EC 2.6.1.7), encoded by ENSIPUG00000007957 or ENSIPUG00000007984 or ENSIPUG00000008008 or ENSIPUG00000008501 or ENSIPUG00000012712. PMID 1017797.
- 4-(2-amino-3-hydroxyphenyl)-2,4-dioxobutanoate -> H2O + xanthurenate in the cytosol. HMR_4245, no gene assigned. PMID 18124509, 6027578.
- 3-hydroxy-L-kynurenine + AKG <-> glutamate + H2O + xanthurenate in the cytosol. HMR_4246 (EC 2.6.1.7), encoded by ENSIPUG00000007957 or ENSIPUG00000007984 or ENSIPUG00000008008 or ENSIPUG00000008501 or ENSIPUG00000012712. PMID 10559215, 8908429.
- 3-hydroxykynurenine-O-beta-D-glucoside + AKG <-> glutamate + H2O + xanthurenate-8-O-beta-D-glucoside in the cytosol. HMR_6722 (EC 2.6.1.-), encoded by ENSIPUG00000010086. PMID 10409626.
- AKG + phenylalanine <-> glutamate + phenylpyruvate in the cytosol. HMR_6725 (EC 2.6.1.1, 2.6.1.5, 2.6.1.57), encoded by ENSIPUG00000000781 or ENSIPUG00000006050 or ENSIPUG00000023297.
- O2 + phenylpyruvate -> 2-hydroxyphenylacetate + CO2 in the cytosol. HMR_6726 (EC 1.13.11.27), encoded by ENSIPUG00000008226.
- phenylpyruvate -> 2-hydroxy-3-phenylpropenoate in the cytosol. HMR_6727 (EC 5.3.2.1), encoded by ENSIPUG00000016276.
- H+ + oxo-xanthurenate <-> xanthurenate in the cytosol. HMR_4248, no gene assigned. PMID 8986443, 8908429.
- 3-hydroxy-L-kynurenine + H2O + NADP+ <-> H+ + kynurenine + NADPH + O2 in the cytosol. HMR_4220 (EC 1.14.13.9), encoded by ENSIPUG00000018014.
- H2O + kynurenine -> alanine + anthranilate + H+ in the cytosol. HMR_4224 (EC 3.7.1.3), encoded by ENSIPUG00000017535. PMID 12850267, 2243296, 2732805, 377059, 501446, 6027578, 6466295.
- 2 H+ + kynurenine + UDP-glucuronate -> 3-hydroxykynurenine-O-beta-D-glucoside + UDP in the cytosol. HMR_6720, no gene assigned.
- 3-hydroxykynurenine-O-beta-D-glucoside + NADH -> 4-(2-amino-3-hydroxyphenyl)-4-oxobutanoic acid-O-glucoside + NAD+ + NH3 in the cytosol. HMR_6721 (EC 3.5.4.-), no gene assigned. PMID 10409626.
- H2O + O2 + tyrosine -> 4-hydroxyphenylpyruvate + H+ + H2O2 + NH3 in the cytosol. HMR_6770 (EC 1.4.3.2), encoded by ENSIPUG00000008853 or ENSIPUG00000008887 or ENSIPUG00000021902 or ENSIPUG00000022984. PMID 15865, 3207426, 4396841, 7719646, 7999802.
- H+ + tyrosine -> CO2 + tyramine in the cytosol. HMR_6787 (EC 4.1.1.28), encoded by ENSIPUG00000000497.
- SAM + tyramine -> H+ + N-methyltyramine + SAH in the cytosol. HMR_6788 (EC 2.1.1.49, 2.1.1.6), encoded by ENSIPUG00000002281 or ENSIPUG00000009629 or ENSIPUG00000014788. PMID 9813302, 10552930.
- N-methyltyramine + SAM -> H+ + hordenine + SAH in the cytosol. HMR_6802 (EC 2.1.1.-), no gene assigned.
- hordenine + O2 -> H2O + N,N-dimethyldopaminequinone in the cytosol. HMR_6803 (EC 1.14.18.1), encoded by ENSIPUG00000002526 or ENSIPUG00000011963. PMID 10620346.
- 2 H+ + N,N-dimethylindoliumolate <-> N,N-dimethyldopaminequinone in the cytosol. HMR_6806, no gene assigned. PMID 10620346.
- H2O + O2 + tyramine -> 4-hydroxyphenylacetaldehyde + H+ + H2O2 + NH3 in the cytosol. HMR_6789 (EC 1.4.3.4, 1.4.3.21), encoded by ENSIPUG00000008853 or ENSIPUG00000008887 or ENSIPUG00000010118 or ENSIPUG00000021902 or ENSIPUG00000022984 or ENSIPUG00000024864.
- 4-hydroxyphenylacetaldehyde + H2O + NAD+ -> 4-hydroxyphenylacetate + 2 H+ + NADH in the cytosol. HMR_6790 (EC 1.2.1.5), encoded by ENSIPUG00000001062 or ENSIPUG00000007886 or ENSIPUG00000008571 or ENSIPUG00000010995 or ENSIPUG00000023124.
- 4-hydroxy-3-nitrophenylacetate + 2 H+ <-> 4-hydroxyphenylacetate + nitrite in the cytosol. HMR_6792, no gene assigned. PMID 9586954.
- 4-hydroxyphenylacetaldehyde + H2O + NADP+ -> 4-hydroxyphenylacetate + 2 H+ + NADPH in the cytosol. HMR_6791 (EC 1.2.1.5), encoded by ENSIPUG00000001062 or ENSIPUG00000007886 or ENSIPUG00000008571 or ENSIPUG00000010995 or ENSIPUG00000023124.
- O2 + tyrosine -> H2O + L-dopaquinone in the cytosol. L-Tyrosine, L-Dopa:Oxygen Oxidoreductase (EC 1.14.18.1), encoded by ENSIPUG00000002526 or ENSIPUG00000011963.
- 3-hydroxy-L-kynurenine + H2O -> 3-hydroxyanthranilate + alanine in the cytosol. HMR_4225 (EC 3.7.1.3), encoded by ENSIPUG00000017535.
- 2 3-hydroxyanthranilate + 4 O2 -> cinnavalininate + 4 H+ + 2 H2O2 + 2 O2- in the cytosol. HMR_4227 (EC 1.11.1.6), encoded by ENSIPUG00000016679 or ENSIPUG00000017081.
- 2-amino-3-carboxymuconate semialdehyde + H+ -> 2-aminomuconate semialdehyde + CO2 in the cytosol. HMR_4231 (EC 4.1.1.45), encoded by ENSIPUG00000002076. PMID 12140278.
- 2-aminomuconate semialdehyde <-> H+ + H2O + picolinic acid in the cytosol. HMR_4232, no gene assigned. PMID 9291104.
- 2-aminomuconate semialdehyde + H2O + NAD+ -> 2-aminomuconate + 2 H+ + NADH in the cytosol. HMR_4233 (EC 1.2.1.32), no gene assigned.
- 2-aminomuconate + H2O + NADPH -> 2-oxoadipate + NADP+ + NH3 in the cytosol. HMR_4235 (EC 1.5.1.-), no gene assigned.
- glutaryl-CoA + H+ + ubiquinone -> CO2 + crotonyl-CoA + ubiquinol in the mitochondria. HMR_4242 (EC 1.3.8.6), encoded by ENSIPUG00000007469. PMID 3081514.
- FAD + glutaryl-CoA + H+ -> CO2 + crotonyl-CoA + FADH2 in the mitochondria. HMR_4243 (EC 1.3.8.6), encoded by ENSIPUG00000007469.
- 1-(1,2,3,4,5-pentahydroxypent-1-yl)-1,2,3,4-tetrahydro-beta-carboline-3-carboxylate + H2O <-> mannose + tryptophan in the cytosol. HMR_6708, no gene assigned. PMID 10493906.
- O2 + tryptophan -> L-formylkynurenine in the cytosol. HMR_4214 (EC 1.13.11.11, 1.13.11.52), encoded by ENSIPUG00000008810. PMID 10564724, 446865, 7514170.
- H2O + L-formylkynurenine -> formate + H+ + kynurenine in the cytosol. HMR_4216 (EC 3.5.1.49, 3.5.1.9), encoded by ENSIPUG00000021582.
- H2O + L-formylkynurenine -> alanine + formylanthranilate + H+ in the cytosol. HMR_4218 (EC 3.7.1.3), encoded by ENSIPUG00000017535. PMID 11354681, 162555, 17334708, 1772066.
- formylanthranilate + H2O -> anthranilate + formate + H+ in the cytosol. HMR_4219 (EC 3.5.1.9), encoded by ENSIPUG00000021582. PMID 4140137, 4190298.
- H+ + tryptophan -> CO2 + tryptamine in the cytosol. HMR_6707 (EC 4.1.1.28), encoded by ENSIPUG00000000497.
- beta-carboline + 2 H2O <-> tryptophan in the cytosol. HMR_6709, no gene assigned.
- beta-carboline + SAM -> H+ + harman + SAH in the cytosol. HMR_6710 (EC 2.1.1.-), encoded by (ENSIPUG00000006472 and ENSIPUG00000016389) or ENSIPUG00000000261 or ENSIPUG00000000340 or ENSIPUG00000000688 or ENSIPUG00000000816 or ENSIPUG00000000933 or ENSIPUG00000000942 or ENSIPUG00000001497 or ENSIPUG00000002016 or ENSIPUG00000002294 or ENSIPUG00000002428 or ENSIPUG00000002539 or ENSIPUG00000002889 or ENSIPUG00000003387 or ENSIPUG00000003674 or ENSIPUG00000003846 or ENSIPUG00000004078 or ENSIPUG00000004092 or ENSIPUG00000004445 or ENSIPUG00000004535 or ENSIPUG00000004542 or ENSIPUG00000005052 or ENSIPUG00000005211 or ENSIPUG00000005249 or ENSIPUG00000005467 or ENSIPUG00000006281 or ENSIPUG00000006437 or ENSIPUG00000006797 or ENSIPUG00000008246 or ENSIPUG00000008261 or ENSIPUG00000009009 or ENSIPUG00000009246 or ENSIPUG00000009390 or ENSIPUG00000009452 or ENSIPUG00000009464 or ENSIPUG00000009495 or ENSIPUG00000009539 or ENSIPUG00000009647 or ENSIPUG00000009985 or ENSIPUG00000010010 or ENSIPUG00000010061 or ENSIPUG00000010384 or ENSIPUG00000010964 or ENSIPUG00000011020 or ENSIPUG00000012000 or ENSIPUG00000012806 or ENSIPUG00000012907 or ENSIPUG00000014969 or ENSIPUG00000015117 or ENSIPUG00000015290 or ENSIPUG00000015340 or ENSIPUG00000015951 or ENSIPUG00000017606 or ENSIPUG00000017648 or ENSIPUG00000017733 or ENSIPUG00000017953 or ENSIPUG00000018175 or ENSIPUG00000018269 or ENSIPUG00000018560 or ENSIPUG00000018583 or ENSIPUG00000018586 or ENSIPUG00000018719 or ENSIPUG00000020524 or ENSIPUG00000020556 or ENSIPUG00000020778 or ENSIPUG00000021852 or ENSIPUG00000021914 or ENSIPUG00000022357 or ENSIPUG00000023344 or ENSIPUG00000023475 or ENSIPUG00000023542 or ENSIPUG00000023772 or ENSIPUG00000024192 or ENSIPUG00000024787 or ENSIPUG00000024942. PMID 1528988.
- 5-hydroxy-N-formylkynurenine + H2O -> 5-hydroxykynurenine + formate + H+ in the cytosol. HMR_6717 (EC 3.5.1.9), encoded by ENSIPUG00000021582.
- 5-hydroxykynurenine + H+ -> 5-hydroxykynurenamine + CO2 in the cytosol. HMR_6718 (EC 4.1.1.28), encoded by ENSIPUG00000000497.
- 5-hydroxykynurenamine + O2 -> 4,6-dihydroxyquinoline + H+ + H2O2 + NH3 in the cytosol. HMR_6719 (EC 1.4.3.4), encoded by ENSIPUG00000008853 or ENSIPUG00000008887 or ENSIPUG00000021902 or ENSIPUG00000022984.
- salsolinol + SAM -> H+ + SAH + salsoline in the cytosol. HMR_6735 (EC 2.1.1.6), encoded by ENSIPUG00000002281 or ENSIPUG00000009629 or ENSIPUG00000014788. PMID 8891913, 10556560.
- salsolinol + SAM -> H+ + N-methylsalsolinol + SAH in the cytosol. HMR_6736 (EC 2.1.1.6), encoded by ENSIPUG00000002281 or ENSIPUG00000009629 or ENSIPUG00000014788. PMID 10556560, 8891913.
- salsolinol + SAM -> (R)-1,2-dimethyl-5,6-dihydroxy-tetrahydroisoquinoline + H+ + SAH in the cytosol. HMR_6737 (EC 2.1.1.-), encoded by (ENSIPUG00000006472 and ENSIPUG00000016389) or ENSIPUG00000000261 or ENSIPUG00000000340 or ENSIPUG00000000688 or ENSIPUG00000000816 or ENSIPUG00000000933 or ENSIPUG00000000942 or ENSIPUG00000001497 or ENSIPUG00000002016 or ENSIPUG00000002294 or ENSIPUG00000002428 or ENSIPUG00000002539 or ENSIPUG00000002889 or ENSIPUG00000003387 or ENSIPUG00000003674 or ENSIPUG00000003846 or ENSIPUG00000004078 or ENSIPUG00000004092 or ENSIPUG00000004445 or ENSIPUG00000004535 or ENSIPUG00000004542 or ENSIPUG00000005052 or ENSIPUG00000005211 or ENSIPUG00000005249 or ENSIPUG00000005467 or ENSIPUG00000006281 or ENSIPUG00000006437 or ENSIPUG00000006797 or ENSIPUG00000008246 or ENSIPUG00000008261 or ENSIPUG00000009009 or ENSIPUG00000009246 or ENSIPUG00000009390 or ENSIPUG00000009452 or ENSIPUG00000009464 or ENSIPUG00000009495 or ENSIPUG00000009539 or ENSIPUG00000009647 or ENSIPUG00000009985 or ENSIPUG00000010010 or ENSIPUG00000010061 or ENSIPUG00000010384 or ENSIPUG00000010964 or ENSIPUG00000011020 or ENSIPUG00000012000 or ENSIPUG00000012806 or ENSIPUG00000012907 or ENSIPUG00000014969 or ENSIPUG00000015117 or ENSIPUG00000015290 or ENSIPUG00000015340 or ENSIPUG00000015951 or ENSIPUG00000017606 or ENSIPUG00000017648 or ENSIPUG00000017733 or ENSIPUG00000017953 or ENSIPUG00000018175 or ENSIPUG00000018269 or ENSIPUG00000018560 or ENSIPUG00000018583 or ENSIPUG00000018586 or ENSIPUG00000018719 or ENSIPUG00000020524 or ENSIPUG00000020556 or ENSIPUG00000020778 or ENSIPUG00000021852 or ENSIPUG00000021914 or ENSIPUG00000022357 or ENSIPUG00000023344 or ENSIPUG00000023475 or ENSIPUG00000023542 or ENSIPUG00000023772 or ENSIPUG00000024192 or ENSIPUG00000024787 or ENSIPUG00000024942. PMID 11008878.
- salsolinol-1-carboxylate + SAM -> H+ + SAH + salsoline-1-carboxylate in the cytosol. HMR_6739 (EC 2.1.1.6), encoded by ENSIPUG00000002281 or ENSIPUG00000009629 or ENSIPUG00000014788. PMID 8891913, 10556560.
- salsolinol-1-carboxylate -> 1,2-dehydrosalsolinol + CO2 + 2 H+ in the cytosol. HMR_6740 (EC 4.1.1.28), encoded by ENSIPUG00000000497. PMID 10556560, 8891913.
- 3,5,3-triiodo-L-thyronine-beta-D-glucuronoside + H+ + UDP <-> triiodothyronine + UDP-glucuronate in the cytosol. HMR_6798 (EC 2.4.1.17), encoded by ENSIPUG00000001120 or ENSIPUG00000001134 or ENSIPUG00000001375 or ENSIPUG00000003020 or ENSIPUG00000009765 or ENSIPUG00000017460 or ENSIPUG00000017554 or ENSIPUG00000022972. PMID 7263841, 8405382.
- 3,3-diiodo-L-thyronine + iodide + NADP+ <-> NADPH + triiodothyronine in the cytosol. Thyroxine 5'-Deiodinase (EC 1.97.1.10, 1.97.1.11), encoded by ENSIPUG00000010444 or ENSIPUG00000022732.
- 3,5-diiodo-L-thyronine + iodide + NADP+ <-> NADPH + triiodothyronine in the cytosol. HMR_6840 (EC 1.97.1.10), encoded by ENSIPUG00000010444.
- iodide + NADP+ + triiodothyronine <-> NADPH + thyroxine in the cytosol. L-Thyroxine Iodohydrolase (Reducing) (EC 1.97.1.10), encoded by ENSIPUG00000010444.
- 3,5,3,5-tetraiodo-L-thyronine-beta-D-glucuronoside + H+ + UDP <-> thyroxine + UDP-glucuronate in the cytosol. HMR_6800 (EC 2.4.1.17), encoded by ENSIPUG00000001120 or ENSIPUG00000001134 or ENSIPUG00000001375 or ENSIPUG00000003020 or ENSIPUG00000009765 or ENSIPUG00000017460 or ENSIPUG00000017554 or ENSIPUG00000022972. PMID 7263841, 8405382.
- 3,3-diiodo-L-thyronine + UDP-glucuronate -> 3,3-diiodo-L-thyronine-beta-D-glucuronoside + H+ + UDP in the cytosol. HMR_6828 (EC 2.4.1.17), encoded by ENSIPUG00000001120 or ENSIPUG00000001134 or ENSIPUG00000001375 or ENSIPUG00000003020 or ENSIPUG00000009765 or ENSIPUG00000017460 or ENSIPUG00000017554 or ENSIPUG00000022972. PMID 7263841.
- 3,3,5-triiodo-L-thyronine-beta-D-glucuronoside + H+ + UDP <-> reverse triiodthyronine + UDP-glucuronate in the cytosol. HMR_6836 (EC 2.4.1.17), encoded by ENSIPUG00000001120 or ENSIPUG00000001134 or ENSIPUG00000001375 or ENSIPUG00000003020 or ENSIPUG00000009765 or ENSIPUG00000017460 or ENSIPUG00000017554 or ENSIPUG00000022972. PMID 1339448, 7263841, 8405382.
- 3,3-diiodo-L-thyronine + iodide + NADP+ <-> NADPH + reverse triiodthyronine in the cytosol. Thyroxine 5'-Deiodinase (EC 1.97.1.10), encoded by ENSIPUG00000010444.
- PAPS + reverse triiodthyronine -> 3,5,3-triiodothyronine-4-sulfate + H+ + PAP in the cytosol. HMR 6838 (EC 2.8.2.-), encoded by ENSIPUG00000022961 or ENSIPUG00000022965. PMID 10199779, 9463486, 8767510, 11397879, 12039030.
- 3,5,3-triiodothyronine-4-sulfate + H2O -> H+ + reverse triiodthyronine + sulfate in the cytosol. Steryl-Sulfatase (EC 3.1.6.2), encoded by ENSIPUG00000022779. PMID 3988241, 8767510, 2765556, 7263841, 11861502.
- 3,5-diiodo-L-thyronine-beta-D-glucuronoside + H+ + UDP <-> 3,5-diiodo-L-thyronine + UDP-glucuronate in the cytosol. HMR_6842 (EC 2.4.1.17), encoded by ENSIPUG00000001120 or ENSIPUG00000001134 or ENSIPUG00000001375 or ENSIPUG00000003020 or ENSIPUG00000009765 or ENSIPUG00000017460 or ENSIPUG00000017554 or ENSIPUG00000022972. PMID 3988241, 7263841, 8333863.
- 3,5-diiodo-L-thyronine + PAPS -> 3,5-diiodo-L-thyronine-4-O-sulfate + H+ + PAP in the cytosol. HMR 6844 (EC 2.8.2.-), encoded by ENSIPUG00000022961 or ENSIPUG00000022965. PMID 10199779, 9463486, 8767510, 11397879, 12039030.
- 3,5-diiodo-L-thyronine-4-O-sulfate + H2O -> 3,5-diiodo-L-thyronine + H+ + sulfate in the cytosol. HMR_6845 (EC 3.1.6.2), encoded by ENSIPUG00000022779. PMID 3988241, 8767510, 2765556, 7263841, 11861502.
- 3,5-diiodo-L-thyronine + NADPH <-> 3-monoiodo-L-thyronine + iodide + NADP+ in the cytosol. HMR_6848 (EC 1.97.1.10), encoded by ENSIPUG00000010444.
- 3-monoiodo-L-thyronine + PAPS -> 3-monoiodo-L-thyronine-4-O-sulfate + H+ + PAP in the cytosol. HMR 6850 (EC 2.8.2.-), encoded by ENSIPUG00000022961 or ENSIPUG00000022965. PMID 10199779, 9463486, 8767510, 11397879, 12039030.
- 3-monoiodo-L-thyronine-4-O-sulfate + H2O -> 3-monoiodo-L-thyronine + H+ + sulfate in the cytosol. HMR_6851 (EC 3.1.6.2), encoded by ENSIPUG00000022779. PMID 3988241, 8767510, 2765556, 7263841, 11861502.
- 3,3-diiodo-L-thyronine + UDP-glucuronate -> 3,3-diiodo-L-thyronine-beta-D-glucuronoside + H+ + UDP in the endoplasmic reticulum. HMR_6830 (EC 2.4.1.17), encoded by ENSIPUG00000001120 or ENSIPUG00000001134 or ENSIPUG00000001375 or ENSIPUG00000003020 or ENSIPUG00000009765 or ENSIPUG00000017460 or ENSIPUG00000017554 or ENSIPUG00000022972. PMID 7263841.
- 3,5-diiodo-L-thyronine + UDP-glucuronate -> 3,5-diiodo-L-thyronine-beta-D-glucuronoside + H+ + UDP in the endoplasmic reticulum. HMR_6843 (EC 2.4.1.17), encoded by ENSIPUG00000001120 or ENSIPUG00000001134 or ENSIPUG00000001375 or ENSIPUG00000003020 or ENSIPUG00000009765 or ENSIPUG00000017460 or ENSIPUG00000017554 or ENSIPUG00000022972. PMID 3988241, 7263841, 8333863.
- 3,5-diiodo-L-thyronine + NADPH <-> 3-monoiodo-L-thyronine + iodide + NADP+ in the endoplasmic reticulum. HMR_6849 (EC 1.97.1.10), encoded by ENSIPUG00000010444.
- 3,3-diiodo-L-thyronine + iodide + NADP+ <-> NADPH + triiodothyronine in the endoplasmic reticulum. HMR_6827 (EC 1.97.1.10, 1.97.1.11), encoded by ENSIPUG00000010444 or ENSIPUG00000022732.
- triiodothyronine + UDP-glucuronate -> 3,5,3-triiodo-L-thyronine-beta-D-glucuronoside + H+ + UDP in the endoplasmic reticulum. HMR_6799 (EC 2.4.1.17), encoded by ENSIPUG00000001120 or ENSIPUG00000001134 or ENSIPUG00000001375 or ENSIPUG00000003020 or ENSIPUG00000009765 or ENSIPUG00000017460 or ENSIPUG00000017554 or ENSIPUG00000022972. PMID 7263841, 8405382.
- 3,5-diiodo-L-thyronine + iodide + NADP+ <-> NADPH + triiodothyronine in the endoplasmic reticulum. HMR_6841 (EC 1.97.1.10), encoded by ENSIPUG00000010444.
- iodide + NADP+ + triiodothyronine <-> NADPH + thyroxine in the endoplasmic reticulum. HMR_6855 (EC 1.97.1.10), encoded by ENSIPUG00000010444.
- thyroxine + UDP-glucuronate -> 3,5,3,5-tetraiodo-L-thyronine-beta-D-glucuronoside + H+ + UDP in the endoplasmic reticulum. HMR_6801 (EC 2.4.1.17), encoded by ENSIPUG00000001120 or ENSIPUG00000001134 or ENSIPUG00000001375 or ENSIPUG00000003020 or ENSIPUG00000009765 or ENSIPUG00000017460 or ENSIPUG00000017554 or ENSIPUG00000022972. PMID 7263841, 8405382.
- 3,3-diiodo-L-thyronine + iodide + NADP+ <-> NADPH + reverse triiodthyronine in the endoplasmic reticulum. HMR_6835 (EC 1.97.1.10), encoded by ENSIPUG00000010444.
- reverse triiodthyronine + UDP-glucuronate -> 3,3,5-triiodo-L-thyronine-beta-D-glucuronoside + H+ + UDP in the endoplasmic reticulum. HMR_6837 (EC 2.4.1.17), encoded by ENSIPUG00000001120 or ENSIPUG00000001134 or ENSIPUG00000001375 or ENSIPUG00000003020 or ENSIPUG00000009765 or ENSIPUG00000017460 or ENSIPUG00000017554 or ENSIPUG00000022972. PMID 1339448, 7263841, 8405382.
- O2 + phenylalanine -> 2-phenylacetamide + CO2 + H2O in the cytosol. L-Phenylalanine:Oxygen Oxidoreductase (Decarboxylating) (EC 1.11.1.7), encoded by ENSIPUG00000008838 or ENSIPUG00000010809 or ENSIPUG00000013233 or ENSIPUG00000022985.
- 2-phenylacetamide + H2O -> H+ + NH3 + phenylacetate in the cytosol. 2-Phenylacetamide Amidohydrolase (EC 3.5.1.4), encoded by ENSIPUG00000007584 or ENSIPUG00000009449.
- ATP + CoA + phenylacetate -> AMP + phenylacetyl-CoA + PPi in the cytosol. HMR_8794, no gene assigned.
- glutamine + phenylacetyl-CoA -> CoA + phenylacetylglutamine in the cytosol. HMR_8795, no gene assigned.
- glycine + phenylacetyl-CoA -> CoA + H+ + phenylacetylglycine in the cytosol. HMR_8796 (EC 2.3.1.13), encoded by ENSIPUG00000008107 or ENSIPUG00000008122 or ENSIPUG00000017827 or ENSIPUG00000017857 or ENSIPUG00000018004 or ENSIPUG00000018900 or ENSIPUG00000018917 or ENSIPUG00000018921.
- O2 + phenylalanine + tetrahydrobiopterin -> 4alpha-hydroxytetrahydrobiopterin + tyrosine in the cytosol. HMR_8539 (EC 1.14.16.1), encoded by ENSIPUG00000024106.
- 3,3-diiodo-L-thyronine + PAPS -> 3,3-diiodo-L-thyronine-4-O-sulfate + H+ + PAP in the cytosol. HMR_6829 (EC 2.8.2.-), encoded by ENSIPUG00000000988 or ENSIPUG00000001106 or ENSIPUG00000002589 or ENSIPUG00000002807 or ENSIPUG00000002903 or ENSIPUG00000004111 or ENSIPUG00000004826 or ENSIPUG00000005036 or ENSIPUG00000005215 or ENSIPUG00000005881 or ENSIPUG00000006670 or ENSIPUG00000007988 or ENSIPUG00000008864 or ENSIPUG00000009015 or ENSIPUG00000009578 or ENSIPUG00000009807 or ENSIPUG00000011193 or ENSIPUG00000012220 or ENSIPUG00000012934 or ENSIPUG00000013703 or ENSIPUG00000014493 or ENSIPUG00000015627 or ENSIPUG00000017545 or ENSIPUG00000018441 or ENSIPUG00000019180 or ENSIPUG00000019410 or ENSIPUG00000019728 or ENSIPUG00000020293 or ENSIPUG00000020306 or ENSIPUG00000020450 or ENSIPUG00000021137 or ENSIPUG00000021792 or ENSIPUG00000022436 or ENSIPUG00000022961 or ENSIPUG00000022965. PMID 10199779, 9463486, 8767510, 11397879, 12039030.
- 3,3-diiodo-L-thyronine-4-O-sulfate + H2O -> 3,3-diiodo-L-thyronine + H+ + sulfate in the cytosol. HMR_6831 (EC 3.1.6.2), encoded by ENSIPUG00000022779. PMID 8767510, 2765556, 7263841, 11861502, 3988241.